XMP biosynthesis via de novo pathway in Aurantimicrobium photophilum

Class: Purine metabolism. Proteins placed by automatic annotation (unreviewed entries).

Sub-pathway: XMP from IMP
Step 1 of 1: IMP dehydrogenase (EC 1.1.1.205). Genes: guaB (AURMO_00247, A0A2Z3RY42)
  IMP + NAD(+) + H2O = XMP + NADH + H(+) [RHEA:11708]
